A KEGG organism pathway
Organism: Streptomyces chengbuensis (Prokaryotes > Bacteria > Actinomycetota > Streptomyces)
Projected from a reference pathway through KEGG orthologs, so not all of it need apply to this organism.

## Reactions
1D-myo-Inositol 3-phosphate => myo-Inositol. 1D-myo-Inositol 3-phosphate + H2O <=> myo-Inositol + Orthophosphate (R01187, EC 3.1.3.25). Catalysed by myo-inositol-1(or 4)-monophosphatase: QRN89_26170.
1-Phosphatidyl-D-myo-inositol => Inositol 1-phosphate. 1-Phosphatidyl-D-myo-inositol + H2O <=> Inositol 1-phosphate + 1,2-Diacyl-sn-glycerol (R03332, EC 3.1.4.3). Catalysed by phospholipase C: QRN89_24590.
Inositol 1-phosphate => myo-Inositol. Inositol 1-phosphate + H2O <=> myo-Inositol + Orthophosphate (R01185, EC 3.1.3.25). Catalysed by myo-inositol-1(or 4)-monophosphatase: QRN89_26170.
1D-myo-Inositol 3-phosphate => 1-Phosphatidyl-1D-myo-inositol 3-phosphate. 1D-myo-Inositol 3-phosphate + CDP-diacylglycerol <=> 1-Phosphatidyl-1D-myo-inositol 3-phosphate + CMP (R13328, EC 2.7.8.-). Catalysed by phosphatidylinositol phosphate synthase: QRN89_05675.
myo-Inositol 4-phosphate => myo-Inositol. myo-Inositol 4-phosphate + H2O <=> myo-Inositol + Orthophosphate (R01186, EC 3.1.3.25). Catalysed by myo-inositol-1(or 4)-monophosphatase: QRN89_26170.
Phytic acid => D-myo-Inositol 1,2,4,5,6-pentakisphosphate. Phytic acid + H2O <=> D-myo-Inositol 1,2,4,5,6-pentakisphosphate + Orthophosphate (R03371, EC 3.1.3.8). Catalysed by 3-phytase: QRN89_18480.
D-Glucose 6-phosphate <=> 1D-myo-Inositol 3-phosphate (R07324, EC 5.5.1.4). Catalysed by myo-inositol-1-phosphate synthase: QRN89_17590, QRN89_29075.

The pathway described above: Inositol phosphate metabolism - Streptomyces chengbuensis
KEGG pathway sche00562
Class: Metabolism > Carbohydrate metabolism
